L-arginine biosynthesis in Centipeda flueggei ATCC 43531

Class: Amino-acid biosynthesis. Proteins placed by automatic annotation (unreviewed entries).

Sub-pathway: N(2)-acetyl-L-ornithine from L-glutamate
Step 1 of 4: amino-acid N-acetyltransferase (EC 2.3.1.1); glutamate N-acetyltransferase (EC 2.3.1.35). Genes: argJ (HMPREF0908_0879, C4V2Q9)
  L-glutamate + acetyl-CoA = N-acetyl-L-glutamate + CoA + H(+) [RHEA:24292]
  N(2)-acetyl-L-ornithine + L-glutamate = N-acetyl-L-glutamate + L-ornithine [RHEA:15349]
Step 2 of 4: acetylglutamate kinase (EC 2.7.2.8). Genes: argB (HMPREF0908_0878, C4V314)
  N-acetyl-L-glutamate + ATP = N-acetyl-L-glutamyl 5-phosphate + ADP [RHEA:14629]
Step 3 of 4: N-acetyl-gamma-glutamyl-phosphate reductase (EC 1.2.1.38). Genes: argC (HMPREF0908_0880, C4V2R0)
  N-acetyl-L-glutamate 5-semialdehyde + phosphate + NADP(+) = N-acetyl-L-glutamyl 5-phosphate + NADPH + H(+) [RHEA:21588]
Step 4 of 4: acetylornithine transaminase (EC 2.6.1.11). Genes: argD (HMPREF0908_0877, C4V313)
  N(2)-acetyl-L-ornithine + 2-oxoglutarate = N-acetyl-L-glutamate 5-semialdehyde + L-glutamate [RHEA:18049]

Sub-pathway: carbamoyl phosphate from bicarbonate
Step 1 of 1: carbamoyl-phosphate synthase (glutamine-hydrolyzing) (EC 6.3.5.5). Genes: carA (HMPREF0908_0853, C4V2Y9)
  hydrogencarbonate + L-glutamine + 2 ATP + H2O = carbamoyl phosphate + L-glutamate + 2 ADP + phosphate + 2 H(+) [RHEA:18633]
  L-glutamine + H2O = L-glutamate + NH4(+) [RHEA:15889]
Step 1 of 1: carbamoyl-phosphate synthase (glutamine-hydrolyzing) (EC 6.3.5.5); carbamoyl-phosphate synthase (ammonia) (EC 6.3.4.16). Genes: carB (HMPREF0908_0852, C4V2Y8)
  hydrogencarbonate + L-glutamine + 2 ATP + H2O = carbamoyl phosphate + L-glutamate + 2 ADP + phosphate + 2 H(+) [RHEA:18633]
  hydrogencarbonate + NH4(+) + 2 ATP = carbamoyl phosphate + 2 ADP + phosphate + 2 H(+) [RHEA:18029]

Sub-pathway: L-arginine from L-ornithine and carbamoyl phosphate
Step 2 of 3: argininosuccinate synthase (EC 6.3.4.5). Genes: argG (HMPREF0908_0875, C4V311)
  L-citrulline + L-aspartate + ATP = 2-(N(omega)-L-arginino)succinate + AMP + diphosphate + H(+) [RHEA:10932]
Step 3 of 3: argininosuccinate lyase (EC 4.3.2.1). Genes: argH (HMPREF0908_0874, C4V310)
  2-(N(omega)-L-arginino)succinate = fumarate + L-arginine [RHEA:24020]

Not placed at a step:
Other members. Genes: argR (HMPREF0908_0764, C4V2M0)
